Receptor: Os03g0333200
Organism: Oryza sativa Japonica Group

Ligands in cell-cell communication lists:
HSP81-1 (Heat shock protein 81-1): listed by PlantPhoneDB; from orthologs
HSP81-2 (Heat shock protein 81-2): listed by PlantPhoneDB; from orthologs
HSP81-3 (Heat shock protein 81-3): listed by PlantPhoneDB; from orthologs
MPK1 (Mitogen-activated protein kinase 1): listed by PlantPhoneDB; from orthologs
MPK2 (Mitogen-activated protein kinase 2): listed by PlantPhoneDB; from orthologs
MPK3 (Mitogen-activated protein kinase 3): listed by PlantPhoneDB; from orthologs
MPK4 (Mitogen-activated protein kinase 4): listed by PlantPhoneDB; from orthologs
Os01g0257100: listed by PlantPhoneDB; from orthologs
Os02g0740700: listed by PlantPhoneDB; from orthologs
Os06g0126250: listed by PlantPhoneDB; from orthologs
Os06g0334300: listed by PlantPhoneDB; from orthologs
Os12g0541700: listed by PlantPhoneDB; from orthologs
Q653X6: listed by PlantPhoneDB; from orthologs
Q67VB1: listed by PlantPhoneDB; from orthologs
Q6H7T6: listed by PlantPhoneDB; from orthologs
Q75IR9: listed by PlantPhoneDB; from orthologs
Q7XTT9: listed by PlantPhoneDB; from orthologs
Q94HA8: listed by PlantPhoneDB; from orthologs
RPS27AA (Ubiquitin-ribosomal protein eS31z fusion protein): listed by PlantPhoneDB; from orthologs
RPS27AB (Ubiquitin-ribosomal protein eS31y fusion protein): listed by PlantPhoneDB; from orthologs
Ub-CEP52-1 (Ubiquitin-ribosomal protein eL40z fusion protein): listed by PlantPhoneDB; from orthologs
Ub-CEP52-2 (Ubiquitin-ribosomal protein eL40y fusion protein): listed by PlantPhoneDB; from orthologs